Cellular respiration > oxidative phosphorylation > NADH dehydrogenase complex > non-core modules > alpha subcomplex > component NDUFA7
Solanum tuberosum, MapMan bin assignment (PLAZA 5.0)

Identifier: 2.4.1.4.1.6
Parent bin: Cellular respiration > oxidative phosphorylation > NADH dehydrogenase complex > non-core modules > alpha subcomplex

Genes assigned to this bin (3):
- LOC102583239 (uncharacterized LOC102583239)
- LOC102601369 (uncharacterized LOC102601369)
- PGSC0003DMG400035500
